Organism: Punica granatum
Source: MapMan bin assignment (PLAZA 5.0)

Genes assigned to this bin (1):
- PGR042G3394

MapMan bin: Protein translocation > peroxisome > importomer translocation system > cargo-receptor system > component Pex7
Identifier: 23.4.1.1.2
Parent bin: Protein translocation > peroxisome > importomer translocation system > cargo-receptor system
